Organism: Buttiauxella warmboldiae. Proteins placed by automatic annotation (unreviewed entries).

Sub-pathway: chorismate from D-erythrose 4-phosphate and phosphoenolpyruvate
Step 1 of 7: 3-deoxy-7-phosphoheptulonate synthase (EC 2.5.1.54). Genes: EHN07_19855 (A0A3N5D3H9), aroF (EHN07_15110, A0A3N5DEH7), aroG (EHN07_02575, A0A3N5E5G6)
  D-erythrose 4-phosphate + phosphoenolpyruvate + H2O = 7-phospho-2-dehydro-3-deoxy-D-arabino-heptonate + phosphate [RHEA:14717]
Step 2 of 7: 3-dehydroquinate synthase (EC 4.2.3.4). Genes: aroB (EHN07_08295, A0A3N5DJA0)
  7-phospho-2-dehydro-3-deoxy-D-arabino-heptonate = 3-dehydroquinate + phosphate [RHEA:21968]
Step 3 of 7: 3-dehydroquinate dehydratase (EC 4.2.1.10). Genes: aroQ (EHN07_10945, A0A3N5EA17)
  3-dehydroquinate = 3-dehydroshikimate + H2O [RHEA:21096]
Step 4 of 7: shikimate dehydrogenase (NADP(+)) (EC 1.1.1.25). Genes: aroE (EHN07_15165, A0A3N5D9Z8)
  shikimate + NADP(+) = 3-dehydroshikimate + NADPH + H(+) [RHEA:17737]
Step 5 of 7: shikimate kinase (EC 2.7.1.71). Genes: aroL (EHN07_17365, A0A3N5DA55), aroK (EHN07_08290, A0A3N5DM43)
  shikimate + ATP = 3-phosphoshikimate + ADP + H(+) [RHEA:13121]
Step 6 of 7: 3-phosphoshikimate 1-carboxyvinyltransferase (EC 2.5.1.19). Genes: aroA (EHN07_07710, A0A3N5E9Q2)
  3-phosphoshikimate + phosphoenolpyruvate = 5-O-(1-carboxyvinyl)-3-phosphoshikimate + phosphate [RHEA:21256]
Step 7 of 7: chorismate synthase (EC 4.2.3.5). Genes: aroC (EHN07_05640, A0A3N5ECU4)
  5-O-(1-carboxyvinyl)-3-phosphoshikimate = chorismate + phosphate [RHEA:21020]

Pathway: chorismate biosynthesis (metabolic intermediate biosynthesis) in Buttiauxella warmboldiae.
